Lysine biosynthesis in unclassified Prevotella (metagenomic species pangenome msp_1732)
Subsystem of Gut microbiome atlas model msp_1732, a genome-scale metabolic model of unclassified Prevotella (metagenomic species pangenome msp_1732). It holds 11 reactions.
The model file names no subsystems; reactions are grouped by the subsystem or pathway that their identifiers have in BiGG, VMH, KEGG or MetaCyc, so a group may be only a fragment of its pathway.

reaction | equation | compartment | EC | gene rule | PMID
N6-Acetyl-LL-2,6-diaminoheptanedioate amidohydrolase | H2O + N-acetyl-LL-2,6-diaminopimelate → Acetate + LL-2,6-Diaminopimelate | cytosol | 3.5.1.47 | - | -
LL-2,6-Diaminoheptanedioate 2-epimerase | LL-2,6-Diaminopimelate ⇌ meso-2,6-Diaminopimelate | cytosol | 5.1.1.7 | - | -
meso-2,6-Diaminoheptanedioate carboxy-lyase | H+ + meso-2,6-Diaminopimelate → CO2 + L-Lysine | cytosol | 4.1.1.20 | - | -
N6-(L-1,3-Dicarboxypropyl)-L-lysine:NAD+ oxidoreductase | NADH + 2-Oxoglutarate + L-Lysine + H+ → H2O + NAD + Saccharopine | cytosol | 1.5.1.7 | - | -
meso-2,6-diaminoheptanedioate:NADP+ oxidoreductase (deaminating) | H2O + NADP + meso-2,6-Diaminopimelate ⇌ NADPH + NH3 + H+ + L-2-Amino-6-oxopimelate | cytosol | 1.4.1.16 | - | -
UDP-N-acetylmuramoyl-L-alanyl-D-glutamate:meso-2,6- | ATP + meso-2,6-Diaminopimelate + UDP-N-acetylmuramoyl-L-alanyl-D-glutamate → ADP + Phosphate + H+ + UDP-N-acetylmuramoyl-L-alanyl-D-gamma-glutamyl-meso-2-6-diaminopimelate | cytosol | 6.3.2.13 | - | -
UDP-N-acetylmuramoyl-L-alanyl-D-glutamyl-meso-2,6- | ATP + Ala-Ala + UDP-N-acetylmuramoyl-L-alanyl-D-gamma-glutamyl-meso-2-6-diaminopimelate → ADP + Phosphate + H+ + UDP-N-acetylmuramoyl-L-alanyl-D-glutamyl-6-carboxy-L-lysyl-D-alanyl- D-alanine | cytosol | 6.3.2.10, 6.3.2.15 | - | -
LL-2,6-diaminoheptanedioate:2-oxoglutarate aminotransferase | 2-Oxoglutarate + LL-2,6-Diaminopimelate → H2O + L-Glutamate + H+ + tetrahydrodipicolinate | cytosol | 2.6.1.83 | - | -
Acetyl-L,L-diaminopimelate aminotransferase | 2-Oxoglutarate + N-acetyl-LL-2,6-diaminopimelate ⇌ L-Glutamate + L-2-Acetamido-6-oxopimelate | cytosol | 2.6.1.- | - | -
Acetyl-CoA:L-2,3,4,5-tetrahydrodipicolinate N2-acetyltransferase | H2O + Acetyl-CoA + tetrahydrodipicolinate ⇌ CoA + L-2-Acetamido-6-oxopimelate | cytosol | 2.3.1.89 | - | -
2,3,4,5-Tetrahydrodipicolinate:NADP+ oxidoreductase | NADP + tetrahydrodipicolinate ⇌ NADPH + H+ + Dihydrodipicolinate | cytosol | 1.3.1.26 | - | -